Organism: Citrullus lanatus subsp. vulgaris cv. Charleston Gray
Source: WatermelonCyc enzyme list, placed on PMN pathways by enzyme name (computationally predicted pathway/genome database)

Reaction steps:
1. L-cysteine + hydrogen cyanide => hydrogen sulfide + 3-cyano-L-alanine + H+ (EC 4.4.1.9)
   enzyme: beta-cyanoalanine synthase, encoded by CLCG06G003600
2. H+ + 2 H2O + 3-cyano-L-alanine => ammonium + L-aspartate (EC 3.5.5.4)
   enzyme: beta-cyano-L-alanine nitrilase, encoded by CLCG01G011750
3. H+ + H2O + 3-cyano-L-alanine <=> L-asparagine (EC 4.2.1.65)
   enzyme: beta-cyano-L-alanine hydratase, encoded by CLCG01G011750
   follows step 1

Genes (2): CLCG06G003600, CLCG01G011750

Pathway name: cyanide detoxification I

Identifier: ASPSYNII-PWY
Synonyms: asparagine biosynthesis II; β-cyanoalanine biosynthesis; cyanide detoxification
Pathway class: Degradation/Utilization/Assimilation - Other; L-asparagine Biosynthesis; Cyanide Detoxification
Linked pathways: hydrogen cyanide -> cyanide degradation
Evidence in the reference record: computational, curator inference
References: PMID 16786295, 11060302, 10889265

Summary (from the reference record of this pathway):
Since the early 1960s, studies have shown that C-14 labelled hydrocyanic acid can be incorporated to asparagine in the seedlings of an array of plants, including sorghum, barley, pea, flax, and soybean [PMID 4798760]. Enzymes that catalyze the two sequential reactions, β-cyanoalanine synthase and β-cyanoalanine hydrolase have been isolated and their enzyme activities have been confirmed in Arabidopsis and other higher plants[PMID 4627358, 11060302, 1055433, 10845460, 10889265]. However the significance of this pathway in asparagine biosynthesis is still not clear. It is argued that it may only serve a role in cyanide detoxification[PMID 4627358, 11060302]. Cyanide is toxic to all living cells. It is a by-product of ethylene biosynthesis in plants (see ethylene biosynthesis I (plants)) and is detoxified to β-cyanoalanine, a non-protein amino acid. β-cyanoalanine is wide-spread in higher plants and is neurotoxic to many animals. It can serve as a plant defense molecule against predators. In many plants, β-cyanoalanine can be further metabolized to asparagine and aspartate[PMID 11060302]. In addition to be a byproduct of ethylene biosynthesis, cyanide is also released from cyanogenic plants, as a defense mechanism (see linamarin degradation).
